GMP biosynthesis in Zavarzinia compransoris

Class: Purine metabolism. Proteins placed by automatic annotation (unreviewed entries).

Sub-pathway: GMP from XMP (L-Gln route)
Step 1 of 1: GMP synthase (glutamine-hydrolyzing) (EC 6.3.5.2). Genes: guaA (DKG75_15805, A0A317E4D6)
  XMP + L-glutamine + ATP + H2O = GMP + L-glutamate + AMP + diphosphate + 2 H(+) [RHEA:11680]
